Organism: Mucor saturninus. Proteins placed by automatic annotation (unreviewed entries).

Sub-pathway: sn-glycerol 3-phosphate from glycerol
Step 1 of 1: glycerol kinase (EC 2.7.1.30). Genes: INT47_010180 (A0A8H7RBT9), INT47_000672 (A0A8H7RLE1)
  glycerol + ATP = sn-glycerol 3-phosphate + ADP + H(+) [RHEA:21644]

Not placed at a step:
Member. Genes: INT47_012520 (A0A8H7QIK3)
  Zn(2+)(in) + 2 H(+)(out) = Zn(2+)(out) + 2 H(+)(in) [RHEA:72627]
Other members. Genes: INT47_004723 (A0A8H7QPP3)

Pathway: glycerol degradation via glycerol kinase pathway (polyol metabolism) in Mucor saturninus.
